Organism: Brettanomyces naardenensis. Proteins placed by automatic annotation (unreviewed entries).

Sub-pathway: (4-hydroxyphenyl)pyruvate from prephenate (NADP(+) route)
Step 1 of 1: prephenate dehydrogenase (NADP(+)) (EC 1.3.1.13). Genes: BRENAR_LOCUS896 (A0A448YGX2)
  prephenate + NADP(+) = 3-(4-hydroxyphenyl)pyruvate + CO2 + NADPH [RHEA:21640]

Pathway: L-tyrosine biosynthesis (amino-acid biosynthesis) in Brettanomyces naardenensis.
